MapMan bin: RNA processing > RNA modification > N6-threonylcarbamoylation > KEOPS/EKC threonylcarbamoyl-AMP synthase complex > component CGI121
Species: Vanilla planifolia
Database: MapMan bin assignment (PLAZA 5.0)
Identifier: 16.5.2.2.3
Parent bin: RNA processing > RNA modification > N6-threonylcarbamoylation > KEOPS/EKC threonylcarbamoyl-AMP synthase complex

Genes assigned to this bin (1):
- HPP92_001047
